Receptor: IL27RA_IL6ST
Organism: Danio rerio

Ligands in cell-cell communication lists:
- IL27 complex: listed by CellChatDB; IL12 signalling; secreted signaling; PMID 25861977